One subsystem of EMBL GEMs Salsuginibacillus kocurii DSM 18087, a genome-scale metabolic model of Salsuginibacillus kocurii DSM 18087: 13 reactions and 16 genes.
The model file names no subsystems; reactions are grouped by the subsystem or pathway that their identifiers have in BiGG, VMH, KEGG or MetaCyc, so a group may be only a fragment of its pathway.

- Cys-Gly + H2O → L-Cysteine + Glycine in the cytosol. Alanyl aminopeptidase (cys-gly) (EC 3.4.13.18), encoded by WP_018923902.1 or WP_026286072.1.
- O-Acetyl-L-serine + Reduced thioredoxin + Thiosulfate ⇌ Acetate + L-Cysteine + H+ + Sulfite + Oxidized thioredoxin in the cytosol. Cysteine synthase  Thiosulfate (EC 2.5.1.47, 2.5.1.49, 4.2.99.8), encoded by WP_018924749.1.
- L-Cysteine + H2O → Hydrogen sulfide + Ammonium + Pyruvate in the cytosol. Cysteine Desulfhydrase (EC 4.4.1.8), encoded by WP_018923616.1 or WP_018924912.1.
- O-Acetyl-L-serine + Hydrogen sulfide → Acetate + L-Cysteine + H+ in the cytosol. Cysteine synthase (EC 2.5.1.65), encoded by WP_018921780.1 or WP_018923693.1.
- L-Cysteine → L-Alanine + Sulfur in the cytosol. Cysteine desulfurase, encoded by WP_026286072.1.
- 2-Oxoglutarate + L-Cysteine ⇌ L-Glutamate + Mercaptopyruvate in the cytosol. Cysteine transaminase (EC 2.6.1.3), encoded by WP_018923340.1.
- O-Acetyl-L-serine + Hydrogen sulfide → Acetate + L-Cysteine in the cytosol. Cysteine synthase (EC 2.5.1.47, 2.5.1.65), encoded by WP_018924749.1.
- ATP + GTP + H2O + Sulfate → Adenosine 5'-phosphosulfate + GDP + Phosphate + Diphosphate in the cytosol. Sulfate adenyltransferase (EC 2.7.7.4), encoded by WP_018924674.1.
- Adenosine 5'-phosphosulfate + ATP → ADP + H+ + 3'-Phosphoadenylyl sulfate in the cytosol. Adenylyl-sulfate kinase (EC 2.7.1.25), encoded by WP_018924047.1.
- 3'-Phosphoadenylyl sulfate + Reduced thioredoxin → 2 H+ + Adenosine 3',5'-bisphosphate + Sulfite + Oxidized thioredoxin in the cytosol. Phosphoadenylyl-sulfate reductase (thioredoxin) (EC 1.8.4.8), encoded by WP_018921664.1 or WP_018924044.1.
- H2O + Adenosine 3',5'-bisphosphate → AMP + Phosphate in the cytosol. 3',5'-bisphosphate nucleotidase (EC 3.1.3.7), no gene assigned.
- Acetyl-CoA + L-Serine ⇌ O-Acetyl-L-serine + CoA in the cytosol. Serine O-acetyltransferase (EC 2.3.1.30), encoded by WP_018924693.1 or WP_040606428.1.
- O-Acetyl-L-serine + Thiosulfate → Acetate + S-Sulfo-L-cysteine in the cytosol. O-acetyl-L-serine sulfhydrylase (EC 2.5.1.47), encoded by WP_018922210.1 or WP_018922554.1 or WP_018924749.1.

Subsystem: Cysteine Metabolism